Lysine biosynthesis - Thermoactinomyces vulgaris
KEGG pathway tvu00300
Organism: Thermoactinomyces vulgaris (Prokaryotes > Bacteria > Bacilli > Thermoactinomyces)
Derived from the reference map by orthology, which does not show that the pathway is active here.
Class: Metabolism > Amino acid metabolism

Lysine biosynthesis, acetyl-DAP pathway, aspartate => lysine (module M00525, partly present):
(1) L-Aspartate => 4-Phospho-L-aspartate. ATP + L-Aspartate <=> ADP + 4-Phospho-L-aspartate (R00480, EC 2.7.2.4). Catalysed by aspartate kinase: AB849_000745, dapG (AB849_010425).
(2) 4-Phospho-L-aspartate => L-Aspartate 4-semialdehyde. L-Aspartate 4-semialdehyde + Orthophosphate + NADP+ <=> 4-Phospho-L-aspartate + NADPH + H+ (R02291, EC 1.2.1.11). Catalysed by aspartate-semialdehyde dehydrogenase: AB849_010420.
(3) L-Aspartate 4-semialdehyde => (2S,4S)-4-Hydroxy-2,3,4,5-tetrahydrodipicolinate. L-Aspartate 4-semialdehyde + Pyruvate <=> (2S,4S)-4-Hydroxy-2,3,4,5-tetrahydrodipicolinate + H2O (R10147, EC 4.3.3.7). Catalysed by 4-hydroxy-tetrahydrodipicolinate synthase: dapA (AB849_010430).
(4) (2S,4S)-4-Hydroxy-2,3,4,5-tetrahydrodipicolinate => 2,3,4,5-Tetrahydrodipicolinate. 2,3,4,5-Tetrahydrodipicolinate + NAD+ + H2O <=> (2S,4S)-4-Hydroxy-2,3,4,5-tetrahydrodipicolinate + NADH + H+ (R04198, EC 1.17.1.8). Catalysed by 4-hydroxy-tetrahydrodipicolinate reductase: AB849_011835. Alternatively: 2,3,4,5-Tetrahydrodipicolinate + NADP+ + H2O <=> (2S,4S)-4-Hydroxy-2,3,4,5-tetrahydrodipicolinate + NADPH + H+ (R04199, EC 1.17.1.8). Catalysed by 4-hydroxy-tetrahydrodipicolinate reductase: AB849_011835.
(5) 2,3,4,5-Tetrahydrodipicolinate => N-Acetyl-L-2-amino-6-oxopimelate. 2,3,4,5-Tetrahydrodipicolinate + Acetyl-CoA + H2O <=> N-Acetyl-L-2-amino-6-oxopimelate + CoA (R04364, EC 2.3.1.89). Catalysed by tetrahydrodipicolinate N-acetyltransferase: dapD (AB849_002580).
(6) N-Acetyl-L-2-amino-6-oxopimelate => N6-Acetyl-LL-2,6-diaminoheptanedioate. Reaction R04467. No gene is listed for this step.
(7) N6-Acetyl-LL-2,6-diaminoheptanedioate <=> LL-2,6-Diaminoheptanedioate. N6-Acetyl-LL-2,6-diaminoheptanedioate + H2O <=> Acetate + LL-2,6-Diaminoheptanedioate (R02733, EC 3.5.1.47). Catalysed by N-acetyldiaminopimelate deacetylase: AB849_002590.
(8) LL-2,6-Diaminoheptanedioate <=> meso-2,6-Diaminoheptanedioate (R02735, EC 5.1.1.7). Catalysed by diaminopimelate epimerase: AB849_009655.
(9) meso-2,6-Diaminoheptanedioate => L-Lysine. meso-2,6-Diaminoheptanedioate <=> L-Lysine + CO2 (R00451, EC 4.1.1.20). Catalysed by diaminopimelate decarboxylase: lysA (AB849_011390).

Lysine biosynthesis, succinyl-DAP pathway, aspartate => lysine (module M00016, partly present):
(1) L-Aspartate => 4-Phospho-L-aspartate. Reaction R00480 (AB849_000745, dapG), as in step 1 of module M00525.
(2) 4-Phospho-L-aspartate => L-Aspartate 4-semialdehyde. Reaction R02291 (AB849_010420), as in step 2 of module M00525.
(3) L-Aspartate 4-semialdehyde => (2S,4S)-4-Hydroxy-2,3,4,5-tetrahydrodipicolinate. Reaction R10147 (dapA), as in step 3 of module M00525.
(4) (2S,4S)-4-Hydroxy-2,3,4,5-tetrahydrodipicolinate => 2,3,4,5-Tetrahydrodipicolinate. Reaction R04198 (AB849_011835), as in step 4 of module M00525. Alternatively: Reaction R04199 (AB849_011835), as in step 4 of module M00525.
(5) 2,3,4,5-Tetrahydrodipicolinate => N-Succinyl-2-L-amino-6-oxoheptanedioate. Reaction R04365. No gene is listed for this step.
(6) N-Succinyl-2-L-amino-6-oxoheptanedioate <=> N-Succinyl-LL-2,6-diaminoheptanedioate. N-Succinyl-LL-2,6-diaminoheptanedioate + 2-Oxoglutarate <=> N-Succinyl-2-L-amino-6-oxoheptanedioate + L-Glutamate (R04475, EC 2.6.1.17). Catalysed by acetylornithine/N-succinyldiaminopimelate aminotransferase: AB849_002585, AB849_005705.
(7) N-Succinyl-LL-2,6-diaminoheptanedioate => LL-2,6-Diaminoheptanedioate. N-Succinyl-LL-2,6-diaminoheptanedioate + H2O <=> Succinate + LL-2,6-Diaminoheptanedioate (R02734, EC 3.5.1.18). Catalysed by succinyl-diaminopimelate desuccinylase: pepV (AB849_007335).
(8) LL-2,6-Diaminoheptanedioate <=> meso-2,6-Diaminoheptanedioate. Reaction R02735 (AB849_009655), as in step 8 of module M00525.
(9) meso-2,6-Diaminoheptanedioate => L-Lysine. Reaction R00451 (lysA), as in step 9 of module M00525.

Further reactions:
* meso-2,6-Diaminoheptanedioate => UDP-N-acetylmuramoyl-L-alanyl-gamma-D-glutamyl-meso-2,6-diaminopimelate. ATP + UDP-N-acetylmuramoyl-L-alanyl-D-glutamate + meso-2,6-Diaminoheptanedioate <=> ADP + Orthophosphate + UDP-N-acetylmuramoyl-L-alanyl-gamma-D-glutamyl-meso-2,6-diaminopimelate (R02788, EC 6.3.2.13). Catalysed by UDP-N-acetylmuramoyl-L-alanyl-D-glutamate--2,6-diaminopimelate ligase: AB849_009475.
* UDP-N-acetylmuramoyl-L-alanyl-gamma-D-glutamyl-meso-2,6-diaminopimelate => UDP-N-acetylmuramoyl-L-alanyl-D-glutamyl-6-carboxy-L-lysyl-D-alanyl-D-alanine. ATP + UDP-N-acetylmuramoyl-L-alanyl-gamma-D-glutamyl-meso-2,6-diaminopimelate + D-Alanyl-D-alanine <=> ADP + Orthophosphate + UDP-N-acetylmuramoyl-L-alanyl-D-glutamyl-6-carboxy-L-lysyl-D-alanyl-D-alanine (R04617, EC 6.3.2.10). Catalysed by UDP-N-acetylmuramoyl-tripeptide--D-alanyl-D-alanine ligase: AB849_009480, AB849_010925.
* L-Homoserine <=> L-Aspartate 4-semialdehyde. L-Homoserine + NAD+ <=> L-Aspartate 4-semialdehyde + NADH + H+ (R01773, EC 1.1.1.3). Catalysed by homoserine dehydrogenase: AB849_001530, AB849_007400.
* L-Homoserine <=> L-Aspartate 4-semialdehyde. L-Homoserine + NADP+ <=> L-Aspartate 4-semialdehyde + NADPH + H+ (R01775, EC 1.1.1.3). Catalysed by homoserine dehydrogenase: AB849_001530, AB849_007400.
